# Arginine biosynthesis - Methylocystis heyeri
KEGG pathway mhey00220
Organism: Methylocystis heyeri (Prokaryotes > Bacteria > Alphaproteobacteria > Methylocystis)
Projected from a reference pathway through KEGG orthologs, so not all of it need apply to this organism.
Only part of this genome's gene assignments is listed here.
Class: Metabolism > Amino acid metabolism

[Ornithine biosynthesis, glutamate => ornithine (module M00028, complete in this genome)]
Step 1: L-Glutamate => N-Acetyl-L-glutamate. Acetyl-CoA + L-Glutamate <=> CoA + N-Acetyl-L-glutamate (R00259, EC 2.3.1.1). Catalysed by glutamate N-acetyltransferase / amino-acid N-acetyltransferase: argJ (H2LOC_016765).
Step 2: N-Acetyl-L-glutamate => N-Acetyl-L-glutamate 5-phosphate. ATP + N-Acetyl-L-glutamate <=> ADP + N-Acetyl-L-glutamate 5-phosphate (R02649, EC 2.7.2.8). Catalysed by acetylglutamate kinase: argB (H2LOC_020240).
Step 3: N-Acetyl-L-glutamate 5-phosphate => N-Acetyl-L-glutamate 5-semialdehyde. N-Acetyl-L-glutamate 5-semialdehyde + Orthophosphate + NADP+ <=> N-Acetyl-L-glutamate 5-phosphate + NADPH + H+ (R03443, EC 1.2.1.38). Catalysed by N-acetyl-gamma-glutamyl-phosphate reductase: argC (H2LOC_001555).
Step 4: N-Acetyl-L-glutamate 5-semialdehyde => N-Acetylornithine. N-Acetylornithine + 2-Oxoglutarate <=> N-Acetyl-L-glutamate 5-semialdehyde + L-Glutamate (R02283, EC 2.6.1.11). Catalysed by acetylornithine/N-succinyldiaminopimelate aminotransferase: H2LOC_015805, H2LOC_016020.
Step 5: N-Acetylornithine => L-Ornithine. N-Acetylornithine + H2O <=> Acetate + L-Ornithine (R00669, EC 3.5.1.16). Catalysed by acetylornithine deacetylase: argE (H2LOC_000065). Alternatively: N-Acetylornithine + L-Glutamate <=> L-Ornithine + N-Acetyl-L-glutamate (R02282, EC 2.3.1.35). Catalysed by glutamate N-acetyltransferase / amino-acid N-acetyltransferase: argJ.

[Ornithine-ammonia cycle (module M00978, complete in this genome)]
Step 1: Ammonia => L-Glutamine. ATP + L-Glutamate + Ammonia <=> ADP + Orthophosphate + L-Glutamine (R00253, EC 6.3.1.2). Catalysed by glutamine synthetase: glnA (H2LOC_012680).
Step 2: L-Glutamine => Carbamoyl phosphate. 2 ATP + L-Glutamine + HCO3- + H2O <=> 2 ADP + Orthophosphate + L-Glutamate + Carbamoyl phosphate (R00575, EC 6.3.5.5). Catalysed by carbamoyl-phosphate synthase large subunit: carB (H2LOC_012530); carbamoyl-phosphate synthase small subunit: carA (H2LOC_018490).
Step 3: Carbamoyl phosphate => L-Citrulline. Carbamoyl phosphate + L-Ornithine <=> Orthophosphate + L-Citrulline (R01398, EC 2.1.3.3). Catalysed by ornithine carbamoyltransferase: argF (H2LOC_015800).
Step 4: L-Citrulline => N-(L-Arginino)succinate. ATP + L-Citrulline + L-Aspartate <=> AMP + Diphosphate + N-(L-Arginino)succinate (R01954, EC 6.3.4.5). Catalysed by argininosuccinate synthase: H2LOC_019595.
Step 5: N-(L-Arginino)succinate => L-Arginine. N-(L-Arginino)succinate <=> Fumarate + L-Arginine (R01086, EC 4.3.2.1). Catalysed by argininosuccinate lyase: argH (H2LOC_015955).
Step 6: L-Arginine => CO2 + Ammonia. L-Arginine + 2 H2O <=> L-Ornithine + CO2 + 2 Ammonia (R13308, EC 3.5.3.27). Catalysed by arginine dihydrolase: H2LOC_008910.

[Further reactions]
- N-Acetyl-L-citrulline => L-Citrulline. N-Acetyl-L-citrulline + H2O <=> Acetate + L-Citrulline (R09107, EC 3.5.1.16). Catalysed by acetylornithine deacetylase: argE.
- L-Glutamate <=> Ammonia. L-Glutamate + NAD+ + H2O <=> 2-Oxoglutarate + Ammonia + NADH + H+ (R00243, EC 1.4.1.2). Catalysed by glutamate dehydrogenase: H2LOC_017015.
- L-Glutamine => Ammonia. L-Glutamine + H2O <=> L-Glutamate + Ammonia (R00256, EC 3.5.1.2, 6.3.5.5). Catalysed by carbamoyl-phosphate synthase large subunit: carB; carbamoyl-phosphate synthase small subunit: carA; phosphoribosylformylglycinamidine synthase subunit PurQ / glutaminase: purQ (H2LOC_007495).
- 2-Oxoglutarate => L-Glutamate. L-Aspartate + 2-Oxoglutarate <=> Oxaloacetate + L-Glutamate (R00355, EC 2.6.1.1). Catalysed by aspartate aminotransferase: H2LOC_006265.

[Modules complete in this genome]
- Ornithine biosynthesis, glutamate => ornithine (M00028)
- Arginine biosynthesis, ornithine => arginine (M00844)
- Ornithine-ammonia cycle (M00978)
